EMBL GEMs Sulfurihydrogenibium subterraneum DSM 15120: Reactions with no subsystem
Organism: Sulfurihydrogenibium subterraneum DSM 15120
9 reactions and 11 genes.

reaction | equation | compartment | EC | gene rule | PMID
IMP cyclohydrolase | 5-Formamido-1-(5-phospho-D-ribosyl)imidazole-4-carboxamide → H2O + IMP | cytosol | 3.5.4.10 | WP_028950238.1 | -
Acetohydroxy acid isomeroreductase | (S)-2-Acetolactate + H+ + NADPH → (R)-2,3-Dihydroxy-3-methylbutanoate + NADP+ | cytosol | 1.1.1.86 | WP_028951196.1 | -
Nicotinate phosphoribosyltransferase | Nicotinate D-ribonucleotide + Diphosphate ⇌ H+ + Nicotinate + 5-Phospho-alpha-D-ribose 1-diphosphate | cytosol | - | WP_028950384.1 | -
Arsenate reductase (thioredoxin) | Arsenate + Reduced thioredoxin → Arsenite + H2O + Oxidized thioredoxin | cytosol | 1.20.4.4 | WP_028949896.1 | -
Ferredoxin thioredoxin reductase | 2 H+ + Oxidized thioredoxin + 2 Reduced ferredoxin → Reduced thioredoxin + 2 Oxidized ferredoxin | cytosol | 1.8.7.2 | WP_028950221.1 | -
Oxygen Independent coproporphyrinogen-III oxidase | 2 S-Adenosyl-L-methionine + Coproporphyrinogen III + 2 NADPH + 2 Ferredoxin (oxidized form 4:2) → 2 CO2 + 2 5'-Deoxyadenosine + 2 H+ + 2 L-Methionine + 2 NADP+ + Protoporphyrinogen IX + 2 Ferredoxin (reduced form 4:2) | cytosol | - | WP_028950316.1 | -
Ferredoxin : nadp reductase | H+ + NADH + 2 NADP+ + Ferredoxin (reduced form 4:2) → NAD+ + 2 NADPH + Ferredoxin (oxidized form 4:2) | cytosol | - | WP_037919379.1 | -
Pyruvate synthase | CoA + Pyruvate + Ferredoxin (oxidized form 4:2) ⇌ Acetyl-CoA + CO2 + H+ + Ferredoxin (reduced form 4:2) | cytosol | - | WP_028950032.1 and WP_028950033.1 and WP_028950035.1 and WP_037919409.1 | -
Biomass reaction | 0.000215957 10-Formyltetrahydrofolate + 0.497466 L-Alanine + 0.000215957 S-Adenosyl-L-methionine + 0.286451 L-Arginine + 0.233442 L-Asparagine + 0.233442 L-Aspartate + 52.4155 ATP + 0.00504062 Calcium + 0.00504062 Chloride + 0.000557809 CoA + 9.68419e-05 Co2+ + 0.129292 CTP + 0.000686609 Cu2+ + 0.0886878 L-Cysteine + 0.0253397 DATP + 0.0261638 DCTP + 0.0261638 DGTP + 0.0253397 DTTP + 0.000215957 FAD + 0.00650293 Fe2+ + 0.00756142 Fe3+ + 0.254849 L-Glutamine + 0.254849 L-Glutamate + 0.59329 Glycine + 0.208303 GTP + 47.0666 H2O + 0.0917461 L-Histidine + 0.281354 L-Isoleucine + 0.189029 Potassium + 0.436303 L-Leucine + 0.332324 L-Lysine + 0.148832 L-Methionine + 0.00840103 Magnesium + 0.000215957 5,10-Methylenetetrahydrofolate + 0.000669178 Mn2+ + 9.68419e-05 Menaquinol 8 + 0.00177318 NAD+ + 0.000432883 NADP+ + 0.179414 L-Phenylalanine + 0.214074 L-Proline + 0.000215957 Pyridoxal 5'-phosphate + 0.000215957 Riboflavin + 0.208977 L-Serine + 0.004201 Sulfate + 0.000215957 5,6,7,8-Tetrahydrofolate + 0.000215957 Thiamine diphosphate + 0.245675 L-Threonine + 0.0550478 L-Tryptophan + 0.133541 L-Tyrosine + 0.0968419 Undecaprenyl-diphospho-N-acetylmuramoyl-(N-acetylglucosamine)-L-ala-D-glu-meso-2,6-diaminopimeloyl-D-ala-D-ala + 0.139553 UTP + 0.409798 L-Valine + 0.000330231 Zinc → 52.2462 ADP + 52.2462 H+ + 52.242 Phosphate + 0.749462 Diphosphate | cytosol | - | - | -